A KEGG organism pathway
Organism: Treponema peruense (Prokaryotes > Bacteria > Spirochaetota > Treponema)
Genes are placed on KEGG's reference pathway by orthology. The organism may not use every step.

## Reactions
- Ammonia => L-Glutamine. ATP + L-Glutamate + Ammonia <=> ADP + Orthophosphate + L-Glutamine (R00253, EC 6.3.1.2). Catalysed by glutamine synthetase: IWA51_01340, IWA51_09990.
- L-Glutamate <=> Ammonia. L-Glutamate + NADP+ + H2O <=> 2-Oxoglutarate + Ammonia + NADPH + H+ (R00248, EC 1.4.1.13, 1.4.1.4). Catalysed by glutamate dehydrogenase (NADP+): gdhA (IWA51_11175); glutamate synthase (NADPH) large chain: gltB (IWA51_11510); glutamate synthase (NADPH) small chain: gltA (IWA51_01110), IWA51_11505.
- L-Glutamine => L-Glutamate. 2 L-Glutamate + NADP+ <=> L-Glutamine + 2-Oxoglutarate + NADPH + H+ (R00114, EC 1.4.1.13). Catalysed by glutamate synthase (NADPH) large chain: gltB; glutamate synthase (NADPH) small chain: gltA, IWA51_11505.

This pathway is Nitrogen metabolism - Treponema peruense.
KEGG pathway tper00910
Class: Metabolism > Energy metabolism

The biological process of the nitrogen cycle is a complex interplay among different microorganisms catalyzing different reactions, where nitrogen is found in various oxidation states ranging from +5 in nitrate to -3 in ammonia. The core nitrogen cycle involves four reduction pathways and two oxidation pathways. Nitrogen fixation is the process of reducing atmospheric molecular nitrogen to ammonia, a biologically useful reduced form incorporated into amino acids and other vital compounds. The ability of fixing atmospheric nitrogen by the nitrogenase enzyme complex is present in restricted prokaryotes (diazotrophs). The other reduction pathways are assimilatory nitrate reduction and dissimilatory nitrate reduction both for conversion to ammonia, and denitrification. Denitrification is a respiration in which nitrate or nitrite is reduced as a terminal electron acceptor under low oxygen or anoxic conditions, producing gaseous nitrogen compounds (N2, NO and N2O) to the atmosphere. The two oxidation pathways are nitrification and anaerobic ammonium oxidation (anammox). Nitrification is the oxidation of ammonia (NH3) with oxygen into nitrite followed by the oxidation of nitrite into nitrate. The first step is performed by ammonia-oxidizing microorganisms (e.g., Nitrosomonas and Nitrosococcus) and the second step by nitrite-oxidizing microorganisms (e.g., Nitrobacter). Anammox is a biochemical process of oxidizing ammonium (NH4+) into dinitrogen gas (N2) using nitrite as an electron acceptor. It occurs in the anammoxosome, a membrane bound compartment inside the cytoplasm, of anammox bacteria (e.g., Planctomycetes).
